One subsystem of 83262.18 (emmamglass/ProbioticsAndWomensHealth), a genome-scale metabolic model of Mycobacteroides immunogenum: 21 reactions and 96 genes.
The model file names no subsystems; reactions are grouped by the subsystem or pathway that their identifiers have in BiGG, VMH, KEGG or MetaCyc, so a group may be only a fragment of its pathway.
The model names genes by KEGG entries, such as erf:FIU90_01750. These are probably homologs, not this organism's own genes.

reaction | equation | compartment | EC | gene rule | PMID
Methylmalonyl-Coa Epimerase | L-methylmalonyl-CoA <=> D-methylmalonyl-CoA | cytosol | 5.1.99.1 | erf:FIU90_01750 or afs:AFR_37215 or mmc:Mmcs_2857 or miz:BAB75_07905 | -
Isovaleryl-Coa Dehydrogenase | Isovaleryl-CoA + FAD <=> Dimethylacryloyl-CoA + FADH2 | cytosol | 1.3.8.4, 1.3.99.10, 1.3.99.3 | nbr:O3I_019270 or miz:BAB75_20695 or psee:FRP1_20730 or miz:BAB75_01555 or rpc:RPC_2197 or miz:BAB75_10045 or rpa:RPA1710 or miz:BAB75_27335 or mmal:CKJ54_10525 or miz:BAB75_05720 or sil:SPO2793 or cuh:BJN34_31060 or rpt:Rpal_1908 or psey:GU243_03785 or miz:BAB75_19810 or fre:Franean1_4497 or mmal:CKJ54_10545 or rrs:RoseRS_2972 or miz:BAB75_20805 or eke:EK0264_09235 or rpa:RPA1709 or miz:BAB75_19775 or bot:CIT37_18745 or miz:BAB75_02145 | -
Enoyl-Coa Hydratase, 3-Hydroxyisovaleryl-Coa Forming | H2O + Dimethylacryloyl-CoA <=> 3-Hydroxyisovaleryl-CoA | cytosol | 4.2.1.17 | miz:BAB75_25805 or miz:BAB75_06480 or miz:BAB75_05700 or miz:BAB75_23835 or miz:BAB75_16780 or miz:BAB75_22875 or miz:BAB75_06470 or miz:BAB75_05145 or miz:BAB75_03650 or miz:BAB75_08070 or miz:BAB75_04755 or miz:BAB75_27050 or dih:G7047_23800 or miz:BAB75_04680 or miz:BAB75_22735 or miz:BAB75_14815 or dex:HWD60_13890 or miz:BAB75_22025 or ngv:CDO52_07320 or amq:AMETH_3171 or myv:G155_11180 or mmv:MYCMA_2135 or miz:BAB75_17855 or miz:BAB75_26670 or miz:BAB75_04670 or miz:BAB75_25895 | -
Beta-Methylcrotonyl-Coa Carboxylase | ATP + H2CO3 + Dimethylacryloyl-CoA => 3-Methylglutaconyl-CoA + ADP + Phosphate + H+ | cytosol | 6.4.1.4 | miz:BAB75_25640 or pbf:CFX0092_A2467 | -
3-Hydroxy-2-methylpropanoate:NAD+ oxidoreductase | (2R)-3-hydroxy-2-methylpropanoate + NAD <=> (2S)-2-methyl-3-oxopropanoate + NADH + H+ | cytosol | 1.1.1.31, 1.1.1.35 | slau:SLA_6496 or miz:BAB75_06475 or mbo:BQ2027_MB0793 or blut:EW640_11700 or miz:BAB75_04755 or miz:BAB75_25380 or agg:C1N71_08175 or bpm:BURPS1710b_0030 or ngv:CDO52_07320 | -
Methylmalonate-Semialdehyde Dehydrogenase (Acylating) | NAD + CoA + (2S)-2-methyl-3-oxopropanoate <=> NADH + CO2 + Propionyl-CoA | cytosol | 1.2.1.27 | mste:MSTE_01157 | -
Propionyl-Coa Carboxylase | ATP + Propionyl-CoA + H2CO3 => ADP + Phosphate + H+ + D-methylmalonyl-CoA | cytosol | 6.4.1.3 | cpeg:CPELA_00985 or miz:BAB75_25635 or mit:OCO_23190 or miz:BAB75_10105 or miz:BAB75_26680 or miz:BAB75_20835 or miz:BAB75_05710 or miz:BAB75_20655 | -
Acetyl-Coa C-Acyltransferase | 2-Methylacetoacetyl-CoA + CoA <=> Acetyl-CoA + Propionyl-CoA | cytosol | 2.3.1.16, 2.3.1.9 | miz:BAB75_18875 or miz:BAB75_10050 or miz:BAB75_05340 or miz:BAB75_02415 | -
(R)-Methylmalonyl-Coa Coa-Carbonylmutase | L-methylmalonyl-CoA <=> Succinyl-CoA | cytosol | 5.4.99.2 | miz:BAB75_14690 or miz:BAB75_14685 | -
(S)-3-Hydroxyisobutyryl-CoA hydro-lyase | Methacrylyl-CoA + H2O <=> (S)-3-Hydroxyisobutyryl-CoA | cytosol | 4.2.1.17 | miz:BAB75_25805 or miz:BAB75_06480 or miz:BAB75_05700 or miz:BAB75_23835 or miz:BAB75_16780 or miz:BAB75_22875 or miz:BAB75_06470 or miz:BAB75_05145 or miz:BAB75_03650 or miz:BAB75_08070 or miz:BAB75_04755 or miz:BAB75_27050 or dih:G7047_23800 or miz:BAB75_04680 or miz:BAB75_22735 or miz:BAB75_14815 or dex:HWD60_13890 or miz:BAB75_22025 or ngv:CDO52_07320 or amq:AMETH_3171 or myv:G155_11180 or mmv:MYCMA_2135 or miz:BAB75_17855 or miz:BAB75_26670 or miz:BAB75_04670 or miz:BAB75_25895 | -
Unsaturated Acyl-Coa Hydratase | 2-methyl-3-hydroxy-butyryl-CoA <=> Tiglyl-CoA + H2O | cytosol | 4.2.1.17 | miz:BAB75_25805 or miz:BAB75_06480 or miz:BAB75_05700 or miz:BAB75_23835 or miz:BAB75_16780 or miz:BAB75_22875 or miz:BAB75_06470 or miz:BAB75_05145 or miz:BAB75_03650 or miz:BAB75_08070 or miz:BAB75_04755 or miz:BAB75_27050 or dih:G7047_23800 or miz:BAB75_04680 or miz:BAB75_22735 or miz:BAB75_14815 or dex:HWD60_13890 or miz:BAB75_22025 or ngv:CDO52_07320 or amq:AMETH_3171 or myv:G155_11180 or mmv:MYCMA_2135 or miz:BAB75_17855 or miz:BAB75_26670 or miz:BAB75_04670 or miz:BAB75_25895 | -
L-3-Amino-isobutanoate:2-oxoglutarate aminotransferase | 2-Oxoglutarate + L-3-Amino-isobutyrate <=> L-Glutamate + 3-Oxo-2-methylpropanoate | cytosol | 2.6.1.22 | miz:BAB75_04620 or miz:BAB75_24100 | -
Valine Transaminase | 2-Oxoglutarate + L-Valine <=> L-Glutamate + 3-Methyl-2-oxobutanoate | cytosol | 2.6.1.42, 2.6.1.6 | miz:BAB75_10615 | -
Isoleucine Transaminase | L-Isoleucine + 2-Oxoglutarate <=> L-Glutamate + 3MOP | cytosol | 2.6.1.42 | miz:BAB75_10615 | -
BRANCHED-CHAINAMINOTRANSFERLEU-RXN | L-Leucine + 2-Oxoglutarate <=> L-Glutamate + 4MOP | cytosol | 2.6.1.42, 2.6.1.6, 2.6.1.67 | miz:BAB75_10615 | -
3-methyl-2-oxobutanoate dehydrogenase, 4-Methyl-2-oxopentanoate transforming | 4MOP + TPP + H+ <=> 3-Methyl-1-hydroxybutyl-TPP + CO2 | cytosol | 1.2.4.4 | miz:BAB75_21600 or app:CAP2UW1_1243 | -
3-methyl-2-oxobutanoate dehydrogenase, 3-Methyl-2-oxopentanoate transforming | TPP + H+ + 3MOP <=> 2-Methyl-1-hydroxybutyl-TPP + CO2 | cytosol | 1.2.4.4 | miz:BAB75_21600 or app:CAP2UW1_1243 | -
3-methyl-2-oxobutanoate dehydrogenase | TPP + H+ + 3-Methyl-2-oxobutanoate <=> CO2 + 2-Methyl-1-hydroxypropyl-TPP | cytosol | 1.2.4.4 | miz:BAB75_21600 or app:CAP2UW1_1243 | -
3-methyl-2-oxobutanoate dehydrogenase, 2-Methyl-1-hydroxypropyl-ThPP transforming | 2-Methyl-1-hydroxypropyl-TPP + Lipoamide <=> TPP + S-(2-Methylpropionyl)-dihydrolipoamide | cytosol | 1.2.4.4 | miz:BAB75_21600 or app:CAP2UW1_1243 | -
(S)-Methylmalonate semialdehyde:NAD+ oxidoreductase | 3-Oxo-2-methylpropanoate + H2O + NAD <=> Methylmalonate + NADH + 2 H+ | cytosol | 1.2.1.3 | miz:BAB75_20870 or miz:BAB75_20785 or not:C7W88_15340 or bxe:Bxe_B1418 or mxe:MYXE_01740 or miz:BAB75_25980 or mgo:AFA91_08460 or miz:BAB75_25370 or gfl:GRFL_2189 or miz:BAB75_21615 or miz:BAB75_06635 or msg:MSMEI_0320 | -
(2S,3S)-3-hydroxy-2-methylbutanoyl-CoA:NAD+ oxidoreductase | NAD + 2-methyl-3-hydroxy-butyryl-CoA <=> NADH + H+ + 2-Methylacetoacetyl-CoA | cytosol | 1.1.1.178, 1.1.1.35 | miz:BAB75_04755 or sale:EPH95_16455 or ngv:CDO52_07320 | -

Genes: erf:FIU90_01750, afs:AFR_37215, mmc:Mmcs_2857, miz:BAB75_07905, miz:BAB75_20870, miz:BAB75_20785, not:C7W88_15340, bxe:Bxe_B1418, mxe:MYXE_01740, miz:BAB75_25980, mgo:AFA91_08460, miz:BAB75_25370, gfl:GRFL_2189, miz:BAB75_21615, miz:BAB75_06635, msg:MSMEI_0320, nbr:O3I_019270, miz:BAB75_20695, psee:FRP1_20730, miz:BAB75_01555, rpc:RPC_2197, miz:BAB75_10045, rpa:RPA1710, miz:BAB75_27335, mmal:CKJ54_10525, miz:BAB75_05720, sil:SPO2793, cuh:BJN34_31060, rpt:Rpal_1908, psey:GU243_03785, miz:BAB75_19810, fre:Franean1_4497, mmal:CKJ54_10545, rrs:RoseRS_2972, miz:BAB75_20805, eke:EK0264_09235, rpa:RPA1709, miz:BAB75_19775, bot:CIT37_18745, miz:BAB75_02145, slau:SLA_6496, miz:BAB75_06475, mbo:BQ2027_MB0793, blut:EW640_11700, miz:BAB75_04755, miz:BAB75_25380, agg:C1N71_08175, bpm:BURPS1710b_0030, ngv:CDO52_07320, miz:BAB75_14690, miz:BAB75_14685, miz:BAB75_25805, miz:BAB75_06480, miz:BAB75_05700, miz:BAB75_23835, miz:BAB75_16780, miz:BAB75_22875, miz:BAB75_06470, miz:BAB75_05145, miz:BAB75_03650, miz:BAB75_08070, miz:BAB75_27050, dih:G7047_23800, miz:BAB75_04680, miz:BAB75_22735, miz:BAB75_14815, dex:HWD60_13890, miz:BAB75_22025, amq:AMETH_3171, myv:G155_11180, mmv:MYCMA_2135, miz:BAB75_17855, miz:BAB75_26670, miz:BAB75_04670, miz:BAB75_25895, cpeg:CPELA_00985, miz:BAB75_25635, mit:OCO_23190, miz:BAB75_10105, miz:BAB75_26680, miz:BAB75_20835, miz:BAB75_05710, miz:BAB75_20655, miz:BAB75_04620, miz:BAB75_24100, miz:BAB75_18875, miz:BAB75_10050, miz:BAB75_05340, miz:BAB75_02415, sale:EPH95_16455, mste:MSTE_01157, miz:BAB75_21600, app:CAP2UW1_1243, miz:BAB75_10615, miz:BAB75_25640, pbf:CFX0092_A2467

Subsystem: Valine, leucine and isoleucine degradation